Organism: Meleagris gallopavo. Proteins placed by automatic annotation (unreviewed entries).

Sub-pathway: pyridoxine 5'-phosphate from D-erythrose 4-phosphate
Step 3 of 5: phosphoserine transaminase (EC 2.6.1.52). Genes: PSAT1 (G1NCD8)
  O-phospho-L-serine + 2-oxoglutarate = 3-phosphooxypyruvate + L-glutamate [RHEA:14329]

Pathway: pyridoxine 5'-phosphate biosynthesis (cofactor biosynthesis) in Meleagris gallopavo.
